Bile acid biosynthesis in Erpetoichthys calabaricus

Class: Lipid metabolism. Proteins placed by automatic annotation (unreviewed entries).

Other members. Genes: CYP7A1 (A0A8C4X671)
